MapMan bin: RNA processing > organelle machinery > RNA modification > C-to-U RNA editing > PPR-type RNA editing factor activities > RNA editing factor (PPME)
Species: Setaria italica
Database: MapMan bin assignment (PLAZA 5.0)
Identifier: 16.11.3.3.4.58
Parent bin: RNA processing > organelle machinery > RNA modification > C-to-U RNA editing > PPR-type RNA editing factor activities

Genes assigned to this bin (1):
- Seita.2G429600
